Organism: Cicer arietinum
Source: PlantRegMap
Method: promoter scan with the factor's binding motif, no further support

Genes with the motif in their promoter (1102):
LOC101511080, LOC101500873, LOC101510779, LOC101512051, LOC101497463, LOC101510503, LOC101503988, LOC101512432, LOC101505038, LOC101501630, LOC101505965, LOC105853012, LOC101488896, LOC101503819, LOC101488809, LOC101494040, LOC101491190, LOC101495347, LOC101504857, LOC105853133, LOC101488999, LOC101504759, LOC101501556, LOC101514973, LOC101513312,
LOC101501204, LOC101515603, LOC105851612, LOC101506932, LOC101510470, LOC101493705, LOC101514836, LOC101492212, LTP2, LOC101495685, LOC101497201, LOC101489428, LOC101509203, LOC101503301, LOC101496713, LOC101513752, LOC101506365, LOC101510635, LOC101509166, LOC101514891, LOC101494205, LOC101508037, LOC101512431, LOC101494432, LOC101499046,
LOC101499787, LOC101492353, LOC101492197, LOC101492528, LOC101498691, LOC101496329, LOC101503415, LOC101502522, LOC101511389, LOC101495531, LOC101500625, LOC101489891, LOC101511207, LOC101514670, LOC101494789, LOC105852659, LOC101497320, LOC101490028, LOC101502438, LOC101495828, LOC101509252, LOC101501267, LOC105852528, TRNAV-AAC, LOC105851044,
LOC101511284, LOC101513020, LOC101492722, LOC101501164, LOC101497758, LOC101488933, LOC101489002, LOC101496048, LOC101493785, LOC101511112, LOC101506347, LOC105852056, LOC101502024, LOC101503161, LOC101489043, LOC101500234, LOC101509410, LOC101512710, LOC101498800, LOC101501311, LOC101499479, LOC101503201, LOC101505984, LOC101510341, LOC101490474,
LOC101491705, LOC101512020, LOC101505621, LOC101513065, LOC101512645, LOC101506263, LOC101511793, LOC101501280, LOC101490216, LOC101503814, LOC101497747, LOC101503051, LOC101489968, LOC105852053, LOC101508124, LOC101498101, LOC101490872, LOC101493707, LOC101496398, LOC101506351, LOC101496355, LOC105852719, LOC105851706, LOC101496625, LOC101505865,
LOC101505665, LOC105851797, LOC101491334, LOC101495682, LOC105852745, LOC101507616, LOC101497063, LOC101505281, LOC101492071, LOC101505534, LOC101514255, LOC101500167, LOC105851609, LOC101499152, LOC101493025, LOC101505285, LOC101515574, LOC105852001, LOC101506562, LOC101512334, LOC101497509, LOC101495004, LOC101512455, LOC101490594, LOC101509754,
LOC101492132, LOC101502048, LOC101505972, LOC101494823, LOC105851096, LOC101513839, LOC101512198, LOC101491951, LOC105852142, LOC101505961, LOC101493153, LOC101495248, LOC101490191, LOC101504920, LOC101507313, LOC101488640, LOC101503511, LOC101509565, LOC101499654, LOC105852933, LOC101500049, LOC101490315, LOC101491904, LOC101490824, LOC101510860,
LOC101491107, LOC101507107, LOC101503076, LOC101514698, LOC101511971, LOC101510736, LOC101493181, LOC101510496, LOC105851450, LOC101515585, UGT72B17, LOC101515769, LOC101513341, LOC101506362, LOC101510229, LOC101506654, LOC101494479, LOC101493697, LOC101506448, LOC101503016, LOC101490690, LOC101504086, LOC101512109, LOC101490405, LOC105853118,
LOC105851701, LOC101492538, LOC101490582, LOC101490201, LOC101513793, LOC101502881, LOC101491363, LOC101493402, LOC101498485, LOC101492839, LOC101499708, LOC101512929, LOC101491598, LOC101499407, LOC101494341, LOC101502391, LOC101506804, LOC101508484, LOC101505384, LOC101506531, LOC101494356, LOC101506012, LOC101498464, LOC101491678, LOC101502351,
LOC101493724, LOC101505650, LOC101500194, LOC101514175, LOC101502287, LOC101494178, LOC101501054, LOC101494749, LOC101509531, LOC101488761, LOC101512532, LOC105852276, LOC105851349, TRNAG-GCC, LOC105851203, LOC101506277, LOC101495564, LOC101494456, TRNAK-UUU, LOC101505344, LOC101498065, LOC101492497, LOC101505367, LOC101513709, LOC101501928,
TRNAE-CUC, LOC101505522, LOC101505945, LOC101489887, LOC101493478, LOC101510948, LOC101493929, LOC101502554, LOC101489507, LOC101507516, LOC101492056, LOC101504914, LOC105852668, LOC101502553, LOC101492565, LOC101488539, LOC101493062, LOC101497852, LOC101511067, LOC101495241, LOC101501519, LOC101507499, LOC101500330, LOC101508417, LOC101510817,
LOC101505866, LOC105852985, LOC101509138, LOC101505683, LOC101515700, LOC101511784, LOC101505433, LOC101489651, LOC101510259, LOC105852487, LOC105853013, LOC101492036, LOC105851658, LOC101494937, LOC101497728, LOC101497785, LOC101515529, LOC101492776, LOC101511459, LOC101513907, LOC101496716, LOC101492789, LOC101502741, LOC101503947, LOC101506367,
LOC101512024, LOC101488708, LOC101509834, LOC101500238, LOC105851868, LOC101500043, LOC101492274, LOC101497882, LOC105851455, LOC101500510, LOC105852023, LOC101499315, LOC101506758, LOC101495869, LOC101508638, LOC101494268, LOC101490613, LOC101507297, LOC101493612, LOC101508191, LOC101493155, LOC101497613, LOC101500885, LOC105852536, LOC101512717,
LOC101492171, LOC101505447, LOC101502380, LOC101509092, LOC101498048, LOC101502567, LOC101490249, LOC105852327, LOC101492275, LOC101492926, LOC101513890, LOC101505313, LOC101503493, LOC101512043, LOC101512427, LOC101510316, LOC105851551, LOC101508908, LOC101496316, LOC101515604, LOC101502467, LOC101512277, LOC101497724, LOC105852016, LOC101507422,
LOC101499146, LOC101499910, LOC101494487, LOC101497873, LOC101495871, LOC101503302, LOC101494112, LOC101499591, LOC101490518, LOC101509327, LOC105852225, LOC101501143, LOC101506009, LOC101495499, LOC101492575, LOC101512209, LOC101512359, LOC101498945, LOC101503349, LOC101513423, LOC101509913, LOC101506237, LOC101497786, LOC101504985, LOC101492273,
LOC101508835, LOC101492301, LOC101502263, LOC105851530, LOC101512983, LOC101502594, LOC101509143, LOC101511323, LOC101499592, LOC101499143, LOC101508085, LOC101505610, LOC101490986, LOC101499904, LOC101496987, LOC101498339, LOC101494385, LOC101492618, LOC101499063, LOC101509380, LOC101507871, LOC101491624, LOC101509925, LOC101499464, LOC101507678,
LOC101504970, LOC101495395, LOC101514465, LOC105853008, LOC101495188, LOC101492084, LOC101493866, LOC101498888, LOC101490652, LOC101494826, LOC101505985, LOC101499798, LOC105851944, LOC101491888, LOC101489457, LOC101499950, LOC105853113, LOC101498448, LOC101503792, LOC101507790, LOC101492043, LOC101511144, LOC101502457, LOC101513639, LOC101511796,
LOC101490815, LOC105851570, LOC101503217, LOC101491063, LOC101495983, LOC101496755, LOC101493299, LOC101512987, LOC101508637, LOC101494985, LOC101513569, LOC101494467, LOC101512978, LOC101502473, LOC101505565, LOC101495649, LOC101509207, LOC101506173, LOC101499157, LOC101499077, LOC105852864, LOC101492801, LOC101501480, LOC101509959, LOC101514077,
LOC101505199, LOC101507021, LOC101499374, LOC101489512, LOC101513660, LOC105851393, LOC101499843, LOC105851895, LOC101506228, LOC101509332, LOC101513309, LOC101494820, LOC101508245, LOC101500698, LOC101499258, LOC101514846, LOC101504835, LOC101491964, LOC105851249, LOC101506069, LOC105852781, LOC101507948, LOC101514202, LOC101497946, LOC101512993,
LOC101503608, LOC101510098, LOC105851501, LOC101506060, LOC101510510, LOC101503021, LOC101507843, LOC101488678, LOC101512852, LOC101503392, LOC101505121, LOC101500211, LOC101507765, LOC101492797, LOC101496942, LOC105851061, LOC101505553, LOC101507207, LOC101497405, LOC101497514, LOC101510166, LOC105851253, LOC105852566, LOC101504104, LOC105851627,
LOC101502524, LOC101512127, LOC101514639, LOC101500877, LOC101488500, LOC101501699, LOC105852143, LOC101513872, LOC101504210, LOC101490910, LOC101503378, LOC101511754, LOC101488905, LOC101494212, LOC101506995, LOC101494343, LOC101497397, LOC101511429, LOC101498627, LOC101511357, LOC101502917, LOC101514263, LOC101491572, LOC101496898, LOC101511468,
LOC101498231, LOC101491818, LOC101509602, LOC101496643, LOC101511433, LOC101495700, LOC105851592, LOC101493862, TRNAI-AAU, LOC101494561, LOC101512266, LOC101510183, LOC101498655, LOC101495415, LOC101494673, LOC101512474, LOC105852694, LOC101502999, LOC101505949, LOC101513731, LOC101499209, LOC105851342, LOC105851155, LOC105852631, LOC101495557,
LOC101500044, LOC105851903, LOC101492890, LOC105852226, LOC101497935, LOC101515709, LOC105852078, LOC101489781, LOC101511305, LOC101496409, LOC101493729, LOC101501807, LOC101508349, LOC101513396, LOC101514258, LOC101505714, LOC101497736, LOC101513987, LOC101494098, LOC101493892, LOC101508215, LOC101494450, LOC101499772, LOC101497241, LOC101500008,
LOC101509951, LOC101512883, LOC101503025, LOC101496627, LOC101496471, LOC101503152, LOC101493141, LOC101493158, LOC101489649, LOC101503330, LOC101513474, LOC101495536, LOC101508097, LOC101506433, LOC101507277, LOC101507589, LOC101495950, LOC101503416, LOC101503636, LOC101508224, LOC101510066, LOC105851835, LOC101494243, LOC101489661, LOC101510017,
LOC101508057, LOC101497160, LOC101506689, LOC101504303, LOC101506275, LOC101488331, LOC101512634, LOC101498387, LOC101498539, LOC101491947, LOC101493462, LOC101512829, LOC101491028, LOC101515791, LOC101514800, LOC101514681, LOC101492195, LOC101500985, LOC101512392, LOC101512146, LOC101498992, LOC101494196, LOC101503284, LOC101498259, LOC101492213,
LOC105852097, LOC101504562, LOC101511600, LOC101510264, LOC101494807, LOC101502230, LOC101509898, LOC101501453, LOC101492819, LOC101504935, LOC101488226, LOC105851780, LOC101493387, LOC101509984, LOC101497895, LOC101514224, LOC101489476, LOC101496256, LOC105851650, LOC101496376, LOC105852728, LOC101504733, LOC101496127, LOC101496010, LOC101506509,
LOC105852404, LOC101504309, LOC101502078, LOC101510227, LOC105851962, LOC101511702, LOC101499167, LOC105851758, LOC101510081, LOC105851976, LOC101507529, LOC101489134, LOC101491687, LOC101510517, LOC101492536, LOC101504682, LOC101493566, LOC101506510, LOC101497574, LOC101493526, LOC101509476, LOC101499886, LOC105851963, LOC101495960, LOC101506847,
LOC101490520, LOC101498236, LOC101495000, TRNAA-AGC, LOC105852889, LOC101509129, LOC101499849, LOC101502925, LOC105852502, LOC101507445, LOC101497043, LOC101494753, LOC101497948, LOC101513930, LOC101490530, LOC101492778, LOC101512021, LOC101498867, LOC105851708, LOC101498281, LOC101490112, LOC101496520, LOC101494488, LOC101505979, TRNAL-AAG,
LOC101496344, LOC101497137, LOC101488567, LOC101501533, LOC101504694, LOC101500924, LOC101500254, LOC101512382, LOC101496261, LOC101505049, LOC101504016, LOC101494175, LOC101493040, LOC101508842, LOC101489894, LOC101494559, LOC101489994, LOC101497337, LOC105851407, LOC101498704, LOC101508470, LOC101511025, LOC101508169, LOC101502289, LOC101493490,
LOC101489023, LOC101513473, LOC101503717, LOC101511889, LOC101503678, LOC105852130, LOC101498756, LOC101504896, LOC101510504, LOC101505980, LOC101493200, LOC101504821, LOC101498457, LOC101507543, LOC101495208, LOC101488942, LOC101503256, LOC101503286, LOC101495561, LOC101495383, LOC101502569, LOC101515306, LOC101512199, LOC101505686, LOC101503486,
LOC105851440, LOC101502940, LOC105852396, LOC101492560, LOC101513850, LOC101489709, LOC101514019, LOC101514381, LOC101509145, LOC101489001, LOC101502504, LOC101490679, LOC101499611, LOC101512389, LOC101500790, LOC105851694, LOC101507525, LOC101508994, LOC101509540, LOC101501668, LOC101511393, LOC101499765, LOC101496614, LOC101498215, LOC101488349,
LOC101515648, LOC101496111, LOC101514235, LOC101496821, LOC101500741, LOC101507073, LOC101496734, LOC101496074, LOC101490353, LOC101511758, LOC101509613, LOC101503615, LOC101507628, LOC101513808, LOC101508239, LOC101499821, LOC101498266, LOC101500576, LOC101503057, LOC101498507, LOC101500569, TRNAE-UUC, LOC101498512, LOC101501804, LOC101500980,
LOC101496623, TRNAF-GAA, LOC101513654, LOC101504254, LOC101507199, LOC101497211, LOC101501135, LOC101509298, LOC101509025, LOC101495084, LOC101498937, LOC101493298, LOC101490158, LOC101494164, LOC101514644, LOC105852066, LOC105852535, LOC101493695, LOC101494968, LOC101509000, LOC101499179, LOC101506353, LOC101512901, LOC101494859, LOC101492121,
LOC101504067, LOC101504578, LOC101488945, LOC101498748, LOC101496677, LOC105851859, LOC101508089, LOC105851188, LOC101491429, LOC101488593, LOC101495198, LOC101495225, LOC101490567, LOC101511987, LOC101489072, LOC101505156, LOC101507125, LOC101497445, LOC101500594, LOC101510516, LOC101504801, LOC105851360, LOC101494159, LOC105851443, LOC105852952,
LOC101502887, LOC101496811, LOC101500384, LOC101496313, LOC101505154, LOC101511882, LOC101505340, LOC101513500, LOC101503610, LOC101507733, LOC101514494, LOC101513483, LOC101495353, LOC101502224, LOC101508703, LOC101490370, LOC101496327, LOC101515368, LOC101509677, LOC105853032, LOC101493157, LOC101508497, LOC101506149, LOC101503264, LOC101503661,
LOC105852469, LOC101506006, LOC101515243, LOC101493390, LOC101499094, LOC105853122, LOC101499317, LOC101504790, LOC101492804, LOC101509970, LOC101507003, LOC101497580, LOC101493807, LOC105852160, LOC105852956, LOC101494596, LOC101503739, LOC101508306, LOC101494328, LOC101498440, LOC101489922, LOC101500863, LOC101498632, LOC101498777, LOC101506986,
LOC101493396, LOC101506179, LOC101490703, LOC105853053, LOC101500922, LOC101490387, LOC101495271, LOC101489345, LOC101489166, LOC105852082, LOC101501170, LOC101488608, LOC101513241, LOC101508527, LOC101495078, LOC101494070, TRNAQ-UUG, LOC101495614, LOC101492001, LOC105851302, LOC101490234, LOC101496973, LOC101495222, LOC101498510, LOC101502689,
LOC101499234, LOC101489988, LOC101509450, LOC101503426, LOC101508892, LOC101496561, LOC101508316, LOC101491135, LOC101493741, LOC101512227, LOC101505817, LOC101501008, LOC101504318, LOC101513333, LOC101500767, LOC101501814, LOC101512756, LOC105851711, LOC101492843, LOC101506800, LOC101498124, LOC101514902, LOC101508990, LOC101512384, LOC101504527,
LOC101501151, LOC101497307, LOC101494092, LOC101502864, LOC101515366, LOC101492476, LOC101506406, LOC101492973, LOC101508304, LOC101495803, LOC101510011, LOC101507955, LOC101498744, LOC101492399, LOC101514185, LOC101497232, LOC101511654, LOC105852886, LOC101515399, LOC101489098, LOC101506172, LOC101513699, LOC101509335, TRNAN-GUU, LOC101514303,
LOC101511885, LOC101500276, LOC101488489, LOC105852144, LOC101505033, LOC101507629, LOC101508536, LOC101502272, LOC101502558, LOC101500187, LOC101509128, LOC101508027, LOC101497802, LOC101512868, LOC101488656, LOC101494623, LOC101505500, LOC101498354, LOC101505064, LOC101496989, LOC101499052, LOC101499422, LOC101504402, LOC101507534, LOC101498568,
LOC101514645, LOC101493060, LOC101512659, LOC105852432, LOC101501589, LOC101503351, LOC101511516, LOC101505986, LOC101492430, LOC101501370, LOC101513086, LOC101514850, LOC101509487, LOC101490410, LOC105851519, LOC101494825, LOC101514319, LOC101507512, LOC101501918, LOC101494325, LOC105852616, LOC101494458, LOC101514270, LOC101495316, LOC101501749,
LOC105851190, LOC101496611, LOC101510282, LOC101497753, LOC101500880, LOC105852381, LOC101501212, LOC105851256, LOC101494730, LOC101509071, LOC101509211, LOC101496516, LOC101488650, LOC101514083, LOC101494076, LOC101515359, LOC105852333, UGT79B23, LOC105852365, LOC101490093, LOC101506401, LOC101502005, LOC101511373, LOC101503760, LOC101492265,
LOC101493840, LOC105851462, LOC101497658, LOC101490468, LOC101513306, LOC101492033, LOC101502002, LOC101506476, LOC101512025, LOC101495728, LOC101489316, LOC101508142, LOC101502916, LOC101496570, LOC101494127, LOC101495590, LOC101501427, LOC101503212, LOC105853007, LOC101493550, LOC101506929, LOC101494100, LOC101515654, LOC101499602, LOC101492754,
LOC101505897, LOC101507920, LOC105851834, LOC101505712, LOC101511778, LOC101509185, LOC101490803, LOC101501834, LOC101513467, UGT71G3, LOC101493780, LOC101501430, LOC101499714, LOC101490953, LOC101500747, LOC101488747, TRNAH-GUG, LOC101511529, LOC105853100, LOC101490987, LOC101495575, LOC105851929, LOC101498407, LOC101514018, LOC101513202,
LOC101510739, LOC101497586

Regulon: LOC101508397 targets
Product: uncharacterized LOC101508397
